Organism: Vallicoccus soli. Proteins placed by automatic annotation (unreviewed entries).

Sub-pathway: L-histidine from 5-phospho-alpha-D-ribose 1-diphosphate
Step 1 of 9: ATP phosphoribosyltransferase (EC 2.4.2.17). Genes: hisG (D5H78_05520, A0A3A3Z1W9)
  1-(5-phospho-beta-D-ribosyl)-ATP + diphosphate = 5-phospho-alpha-D-ribose 1-diphosphate + ATP [RHEA:18473]
Step 2 of 9: phosphoribosyl-ATP diphosphatase (EC 3.6.1.31). Genes: hisE (D5H78_05525, A0A3A3Z0F6)
  1-(5-phospho-beta-D-ribosyl)-ATP + H2O = 1-(5-phospho-beta-D-ribosyl)-5'-AMP + diphosphate + H(+) [RHEA:22828]
Step 4 of 9: 1-(5-phosphoribosyl)-5-[(5-phosphoribosylamino)methylideneamino]imidazole-4-carboxamide isomerase (EC 5.3.1.16). Genes: priA (D5H78_17830, A0A3A3YNM4)
  1-(5-phospho-beta-D-ribosyl)-5-[(5-phospho-beta-D-ribosylamino)methylideneamino]imidazole-4-carboxamide = 5-[(5-phospho-1-deoxy-D-ribulos-1-ylimino)methylamino]-1-(5-phospho-beta-D-ribosyl)imidazole-4-carboxamide [RHEA:15469]
Step 5 of 9: imidazole glycerol-phosphate synthase (EC 4.3.2.10). Genes: hisF (D5H78_15280, A0A3A3YSR1)
  5-[(5-phospho-1-deoxy-D-ribulos-1-ylimino)methylamino]-1-(5-phospho-beta-D-ribosyl)imidazole-4-carboxamide + L-glutamine = D-erythro-1-(imidazol-4-yl)glycerol 3-phosphate + 5-amino-1-(5-phospho-beta-D-ribosyl)imidazole-4-carboxamide + L-glutamate + H(+) [RHEA:24793]
Step 5 of 9: imidazole glycerol-phosphate synthase (EC 4.3.2.10); glutaminase (EC 3.5.1.2). Genes: hisH (D5H78_17820, A0A3A3YQP9)
  5-[(5-phospho-1-deoxy-D-ribulos-1-ylimino)methylamino]-1-(5-phospho-beta-D-ribosyl)imidazole-4-carboxamide + L-glutamine = D-erythro-1-(imidazol-4-yl)glycerol 3-phosphate + 5-amino-1-(5-phospho-beta-D-ribosyl)imidazole-4-carboxamide + L-glutamate + H(+) [RHEA:24793]
  L-glutamine + H2O = L-glutamate + NH4(+) [RHEA:15889]
Step 6 of 9: imidazoleglycerol-phosphate dehydratase (EC 4.2.1.19). Genes: hisB (D5H78_17815, A0A3A3ZCU2)
  D-erythro-1-(imidazol-4-yl)glycerol 3-phosphate = 3-(imidazol-4-yl)-2-oxopropyl phosphate + H2O [RHEA:11040]
Step 7 of 9: histidinol-phosphate transaminase (EC 2.6.1.9). Genes: hisC (D5H78_17810, A0A3A3YNI9)
  L-histidinol phosphate + 2-oxoglutarate = 3-(imidazol-4-yl)-2-oxopropyl phosphate + L-glutamate [RHEA:23744]
Step 9 of 9: histidinol dehydrogenase (EC 1.1.1.23). Genes: hisD (D5H78_17805, A0A3A3YP48)
  L-histidinol + 2 NAD(+) + H2O = L-histidine + 2 NADH + 3 H(+) [RHEA:20641]

Pathway: L-histidine biosynthesis (amino-acid biosynthesis) in Vallicoccus soli.
